Adenosylcobalamin biosynthesis in Xanthomarina maritima

Class: Cofactor biosynthesis. Proteins placed by automatic annotation (unreviewed entries).

Sub-pathway: adenosylcobalamin from cob(II)yrinate a,c-diamide
Step 2 of 7: corrinoid adenosyltransferase (EC 2.5.1.17). Genes: FVF61_05685 (A0A5D0GDD3)
  2 cob(II)yrinate a,c diamide + reduced [electron-transfer flavoprotein] + 2 ATP = 2 adenosylcob(III)yrinate a,c-diamide + 2 triphosphate + oxidized [electron-transfer flavoprotein] + 3 H(+) [RHEA:11528]
  2 cob(II)alamin + reduced [electron-transfer flavoprotein] + 2 ATP = 2 adenosylcob(III)alamin + 2 triphosphate + oxidized [electron-transfer flavoprotein] + 3 H(+) [RHEA:28671]
